Riboflavin biosynthesis in Anoxybacillus pushchinoensis

Class: Cofactor biosynthesis. Proteins placed by automatic annotation (unreviewed entries).

Sub-pathway: 2-hydroxy-3-oxobutyl phosphate from D-ribulose 5-phosphate
Step 1 of 1: 3,4-dihydroxy-2-butanone-4-phosphate synthase (EC 4.1.99.12); GTP cyclohydrolase II (EC 3.5.4.25). Genes: ribBA (SAMN05216169_100497, A0A1I0SPH1)
  D-ribulose 5-phosphate = (2S)-2-hydroxy-3-oxobutyl phosphate + formate + H(+) [RHEA:18457]
  GTP + 4 H2O = 2,5-diamino-6-hydroxy-4-(5-phosphoribosylamino)-pyrimidine + formate + 2 phosphate + 3 H(+) [RHEA:23704]

Sub-pathway: 5-amino-6-(D-ribitylamino)uracil from GTP
Step 2 of 4: diaminohydroxyphosphoribosylaminopyrimidine deaminase (EC 3.5.4.26); 5-amino-6-(5-phosphoribosylamino)uracil reductase (EC 1.1.1.193). Genes: SAMN05216169_100499 (A0A1I0SPL9)
  2,5-diamino-6-hydroxy-4-(5-phosphoribosylamino)-pyrimidine + H2O + H(+) = 5-amino-6-(5-phospho-D-ribosylamino)uracil + NH4(+) [RHEA:21868]
  5-amino-6-(5-phospho-D-ribitylamino)uracil + NADP(+) = 5-amino-6-(5-phospho-D-ribosylamino)uracil + NADPH + H(+) [RHEA:17845]

Sub-pathway: riboflavin from 2-hydroxy-3-oxobutyl phosphate and 5-amino-6-(D-ribitylamino)uracil
Step 1 of 2: 6,7-dimethyl-8-ribityllumazine synthase (EC 2.5.1.78). Genes: ribH (SAMN05216169_100496, A0A1I0SPG6)
  (2S)-2-hydroxy-3-oxobutyl phosphate + 5-amino-6-(D-ribitylamino)uracil = 6,7-dimethyl-8-(1-D-ribityl)lumazine + phosphate + 2 H2O + H(+) [RHEA:26152]
